RNA biosynthesis > RNA polymerase II-dependent transcription > transcription initiation > TFIIh basal transcription factor complex > core module > component SSL2/XPB
Eucalyptus grandis, MapMan bin assignment (PLAZA 5.0)

Identifier: 15.3.3.5.1.3
Parent bin: RNA biosynthesis > RNA polymerase II-dependent transcription > transcription initiation > TFIIh basal transcription factor complex > core module

Genes assigned to this bin (1):
- LOC104443830 (general transcription and DNA repair factor IIH helicase subunit XPB1)
